Phenylalanine degradation III

Organism: Olea europaea var. sylvestris
Source: Plant Reactome R-OES-1119267; GO: L-phenylalanine catabolic process (GO:0006559)

Inferred computationally, by protein orthology, from the curated rice pathway; names of forms and residue numbers follow that pathway's proteins.

Parent pathway: Amino acid catabolism

Steps (the source gives no order):

Step 1: Conversion of L-Phe into phenylpyruvate utilizing 2-oxo-glutarate
Reaction: L-Phe + 2OG → L-Glu + phenylpyruvate
Compartment: cytosol
Where:
  L-Phe = L-phenylalanine zwitterion
  2OG = 2-oxoglutarate(2-)
  L-Glu = L-glutamate(1-)
  phenylpyruvate = keto-phenylpyruvic acid

Step 2: Conversion of cytosolic phenylacetaldehyde into phenylethanol
Reaction: Phenylacetaldehyde + NADH → NAD+ + 2-phenylethanol
Compartment: cytosol
Enzyme or catalyst: Homologues of ADH, alcohol dehydrogenase (NAD+) activity (EC 1.1.1.1)
Where:
  Homologues of ADH = any of OE9A005189, OE9A089865, OE9A113101, OE9A084150

Participating genes (4): OE9A005189, OE9A084150, OE9A089865, OE9A113101